S-methyl-5-thio-α-D-ribose 1-phosphate degradation I

Organism: Solanum tuberosum
Source: PotatoCyc table of 20230103 (computationally predicted pathway/genome database)

Identifier: PWY-4361
Pathway class: S-methyl-5-thio-α-D-ribose 1-phosphate Degradation
Part of: L-methionine salvage cycle II (plants)
Linked pathways: S-methyl-5-thio-α-D-ribose 1-phosphate -> S-methyl-5'-thioadenosine degradation II; L-methionine -> S-adenosyl-L-methionine biosynthesis

Summary (from the reference record of this pathway):
General Background Polyamines, organic molecules with multiple amino groups, are critical for proper regulation of the cell cycle, and are synthesized in large amounts in rapidly growing cells. During polyamine synthesis L-methionine is consumed through the utilization of S-adenosyl-L-methionine (SAM), in a reaction that releases S-methyl-5'-thioadenosine (MTA) (see the pathway spermidine biosynthesis I for an example). MTA is a strong inhibitor of polyamine biosynthesis and transmethylation reactions, and its concentration is tightly regulated. This control is achieved through the methionine salvage I (bacteria and plants) pathway, where MTA is recycled through a series of reactions that convert its 5-methylthio-D-ribose moiety to L-methionine. About This Pathway The methionine salvage pathway is found in a wide variety of organisms, including bacteria, protozoa, plants and mammals. It has been partially characterized for a number of organisms, including rat [PMID 7852397, 7068632, 7007366], plants, yeast [PMID 3906034], bacteria and protozal parasites [PMID 8585735, 11443076]. The best characterized pathway is from the Gram-negative bacterium Klebsiella pneumoniae [PMID 8694776, 11371200, 9880484, 7852397, 8227039]. However, the initial steps of the methionine salvage pathway, between S-methyl-5'-thioadenosine (MTA) and 5-methylthioribulose-1-phosphate (MTRP), are different between microorganisms (such as the bacteria Klebsiella pneumoniae [PMID 8694776] and Bacillus subtilis [PMID 12022921]), protozoa (such as Giardia intestinalis and Plasmodium falciparum [PMID 2854458]) and mammalian cells. This pathway shows the methionine salvage pathway utilized by most bacteria. In all cases, MTRP is subsequently recycled to L-methionine by the same route. This metabolic differences in the first step of the pathway are being exploited for developing new drugs targeted against pathogenic microorganisms that utilize the MTA nucleosidase-MTR kinase pathway [PMID 2854458, 2153115, 1929327]. MTRP is coverted to 5-(methylthio)-2,3-dioxopentyl phosphate by the extraction of a water molecule, and the later is converted to 1,2-dihydroxy-5-(methylthio)pent-1-en-3-one by the enzyme 2,3-diketo-5-methylthiopentyl-1-phosphate enolase, which at least in some strains, such as Bacillus subtilis, is a member of the RubisCO protein family [PMID 17352497]. 1,2-dihydroxy-5-(methylthio)pent-1-en-3-one can be oxidized to 2-oxo-4-methylthiobutanoate (KMTB) non-enzymatically in the presence of air [PMID 7852397]. However, in the cell this reaction is catalyzed by the enzyme acireductone dioxygenase [Ni(II)-requiring] [PMID 11371200, 9880484]. It is yet unknown whether the non-enzymatic reaction occurs in vivo [PMID 7852397]. 1,2-dihydroxy-5-(methylthio)pent-1-en-3-one can also be oxidized to formate and 3-S-methylmercaptopropionate, which is a shunt of the methionine salvage pathway (see methylthiopropionate biosynthesis) [PMID 11371200, 9880484, 7852397]. Interestingly, the two reactions are catalyzed by enzymes that share a common polypeptide sequence and differ only in the metal ion present. The Fe-ARD enzyme catalyzes the conversion to 2-oxo-4-methylthiobutanoate, while the Ni-ARD enzyme produces 3-S-methylmercaptopropionate [PMID 12022880]. The purpose of this off-pathway reaction is yet unknown; it may, however, provide a mechanism for regulating L-methionine levels in vivo [PMID 11371200]. This Pathway in Plants: In plants, this methionine recycling pathway is known as the MTA or Yang Cycle. While studying the production of ethylene in apple fruit tissue, Baur and Yang noted that, although methionine was in quantities sufficient for the production of ethylene only for a few hours, ethylene was being produced for months. Since no volatile sulfur was detected, it was postulated that it was recycled to replenish the methionine pool. It was later shown that the methylthio group of MTA was recycled to methionine via 5'-methylthioribose (MTR) and 5'-methylthioribose-1-phosphate (MTR-1-P). It was initially thought that this methylthio group was transferred to a four carbon acceptor molecule such as homoserine to regenerate methionine. Later studies however showed that in plants, like in yeast cells, rat liver and bacterial extracts, the ribose moiety of MTA was also incorporated into the 2-aminobutyrate moiety of methionine. In animals, MTA is also recycled to methionine but not through the production of MTR. Instead, MTA is phosphorolytically cleaved by MTA phosphorylase (EC 2.4.2.28) to yield MTR-1-P. Although the participation of α-keto-γ-methylthiobutyric acid (KMB) as an intermediate in the Yang Cycle has been demonstrated in avocado extracts, little is known of the exact nature of the intermediates involved in the rest of the cycle. Key Notes on the plant Enzymes: Few enzymes have been characterized in plants for this pathway, and even fewer have been characterized with nucleic and/or protein sequences. The section of the pathway from SAM to MTR is fairly well characterized with enzymes purified from several species: methionine-adenosyltransferases (SAM), ACC synthases, MTA nucleosidases and MTR kinases. The latter part of the pathway, leading to the formation of KMB, has proven elusive. The conversion of KMB to methionine appears to occur rapidly as KMB does not seem to accumulate in plants. Recently, an enzyme from rice catalyzing the Fe2+-acireductone dioxygenase step (EC 1.13.11.54) has been isolated. This enzyme appears to have a preference for Fe2+ rather than Ni2+ suggesting the enzyme might be involved mostly in the methionine salvage I (bacteria and plants) rather than the shunt pathway producing the cytotoxic compound 3-S-methylthiopropionate (methylthiopropionate biosynthesis) [PMID 16297065]. Review: [PMID 19946895]

Reaction steps:
1. S-methyl-5-thio-α-D-ribose 1-phosphate => 5-(methylsulfanyl)-ribulose 1-phosphate (EC 5.3.1.23; 5.3.1.23-RXN)
   enzyme: 5-methylthioribose-1-phosphate isomerase, encoded by Soltu.DM.08G009210
2. 5-(methylsulfanyl)-ribulose 1-phosphate => 5-(methylsulfanyl)-2,3-dioxopentyl 1-phosphate + H2O (EC 4.2.1.109; R145-RXN)
   enzyme: methylthioribulose-1-phosphate dehydratase, encoded by Soltu.DM.07G024190, Soltu.DM.07G024210, Soltu.DM.10G002380
3. 5-(methylsulfanyl)-2,3-dioxopentyl 1-phosphate => H+ + 2-hydroxy-5-(methylsulfanyl)-3-oxopent-1-enyl 1-phosphate (EC 5.3.2.5; R82-RXN)
   no enzyme is linked to this step in the database
4. 2-hydroxy-5-(methylsulfanyl)-3-oxopent-1-enyl 1-phosphate + H2O => 1,2-dihydroxy-5-(methylsulfanyl)pent-1-en-3-one + phosphate (EC 3.1.3.87; R83-RXN)
   no enzyme is linked to this step in the database
5. 1,2-dihydroxy-5-(methylsulfanyl)pent-1-en-3-one + dioxygen => H+ + 4-(methylsulfanyl)-2-oxobutanoate + formate (EC 1.13.11.54; R147-RXN)
   enzyme: 1,2-dihydroxy-5-(methylthio)pent-1-en-3-one:oxygen oxidoreductase (formate-forming), encoded by Soltu.DM.09G025010, Soltu.DM.09G025020, Soltu.DM.09G025030
6. 2-oxoglutaramate + L-methionine <=> L-glutamine + 4-(methylsulfanyl)-2-oxobutanoate (EC 2.6.1; RXN-15650)
   enzyme: 2-oxo-4-methylthiobutanoate-glutamine aminotransferase, encoded by Soltu.DM.06G035120, Soltu.DM.11G010910
7. 2-oxoglutaramate + H2O => 2-oxoglutarate + ammonium (EC 3.5.1.3, 3.5.1.111; RXN-13072)
   enzyme: 2-oxoglutaramate amidase, encoded by Soltu.DM.08G012480
   enzyme: omega-amidase, encoded by Soltu.DM.07G012320, Soltu.DM.06G020720

Genes (12): Soltu.DM.08G009210, Soltu.DM.07G024190, Soltu.DM.07G024210, Soltu.DM.10G002380, Soltu.DM.09G025010, Soltu.DM.09G025020, Soltu.DM.09G025030, Soltu.DM.06G035120, Soltu.DM.11G010910, Soltu.DM.08G012480, Soltu.DM.07G012320, Soltu.DM.06G020720
